One subsystem of EMBL GEMs Xylanimonas cellulosilytica DSM 15894, a genome-scale metabolic model of Xylanimonas cellulosilytica DSM 15894: 3 reactions and 3 genes.
The model file names no subsystems; reactions are grouped by the subsystem or pathway that their identifiers have in BiGG, VMH, KEGG or MetaCyc, so a group may be only a fragment of its pathway.

1. Acyl Carrier Protein Synthase, EC 3.6.1.-
   CoA + H2O → 2 H+ + Pantetheine 4'-phosphate + Adenosine 3',5'-bisphosphate  (cytosol)
   Genes: WP_012878662.1

2. 2C-methyl-D-erythritol 2,4 cyclodiphosphate dehydratase
   2-C-methyl-D-erythritol 2,4-cyclodiphosphate + H+ + Ferredoxin (reduced form 4:2) → 1-hydroxy-2-methyl-2-(E)-butenyl 4-diphosphate + H2O + Ferredoxin (oxidized form 4:2)  (cytosol)
   Genes: WP_050758445.1

3. Phosphopantothenate-cysteine ligase, EC 6.3.2.5
   D-4'-Phosphopantothenate + CTP + L-Cysteine → N-((R)-4-Phosphopantothenoyl)-L-cysteine + CDP + H+ + Phosphate  (cytosol)
   Genes: WP_012878482.1

Genes: WP_012878662.1, WP_050758445.1, WP_012878482.1

Subsystem: Vitamins and Cofactor Biosynthesis